5-phospho-alpha-D-ribose 1-diphosphate biosynthesis in Corynebacterium occultum

Class: Metabolic intermediate biosynthesis. Proteins placed by automatic annotation (unreviewed entries).

Sub-pathway: 5-phospho-alpha-D-ribose 1-diphosphate from D-ribose 5-phosphate (route I)
Step 1 of 1: ribose-phosphate diphosphokinase (EC 2.7.6.1). Genes: prs (COCCU_04490, A0A6B8W7J0)
  D-ribose 5-phosphate + ATP = 5-phospho-alpha-D-ribose 1-diphosphate + AMP + H(+) [RHEA:15609]
